Dimethylallyl diphosphate biosynthesis in Nitrosomonas mobilis

Class: Isoprenoid biosynthesis. Proteins placed by automatic annotation (unreviewed entries).

Sub-pathway: dimethylallyl diphosphate from (2E)-4-hydroxy-3-methylbutenyl diphosphate
Step 1 of 1: 4-hydroxy-3-methylbut-2-enyl diphosphate reductase (EC 1.17.7.4). Genes: ispH (NSMM_410076, A0A1G5SH17)
  isopentenyl diphosphate + 2 oxidized [2Fe-2S]-[ferredoxin] + H2O = (2E)-4-hydroxy-3-methylbut-2-enyl diphosphate + 2 reduced [2Fe-2S]-[ferredoxin] + 2 H(+) [RHEA:24488]
  dimethylallyl diphosphate + 2 oxidized [2Fe-2S]-[ferredoxin] + H2O = (2E)-4-hydroxy-3-methylbut-2-enyl diphosphate + 2 reduced [2Fe-2S]-[ferredoxin] + 2 H(+) [RHEA:24825]
